Polypeptide chain elongation in Corynebacterium resistens DSM 45100

Class: Protein biosynthesis. Proteins placed by automatic annotation (unreviewed entries).

Other members. Genes: efp (CRES_1109, F8E305)
